One subsystem of EMBL GEMs Cellulophaga baltica 18, a genome-scale metabolic model of Cellulophaga baltica 18: 3 reactions and 6 genes.
The model file names no subsystems; reactions are grouped by the subsystem or pathway that their identifiers have in BiGG, VMH, KEGG or MetaCyc, so a group may be only a fragment of its pathway.

1. Inositol 2-dehydrogenase, EC 1.1.1.18
   Myo-Inositol + NAD+ → H+ + NADH + 2-Inosose  (cytosol)
   Genes: M666_RS13765

2. 3-oxoacid CoA-transferase (Succinyl-CoA: acetoacetate), EC 2.8.3.5
   Acetoacetate + Succinyl-CoA → Acetoacetyl-CoA + Succinate  (cytosol)
   Genes: M666_RS05230 or M666_RS05235 or (M666_RS05230 and M666_RS05235)

3. Fumarate reductase / succinate dehydrogenase (irreversible) (periplasmic, membrane potential dissipating)
   Menaquinone 8 [cytosol] + Succinate [cytosol] + 2 H+ [periplasm] → Fumarate [cytosol] + 2 H+ [cytosol] + Menaquinol 8 [cytosol]
   Genes: M666_RS05620 and M666_RS05630 and M666_RS05625

Genes: M666_RS05620, M666_RS05630, M666_RS05625, M666_RS13765, M666_RS05230, M666_RS05235

Subsystem: Central Metabolism